D-alanine biosynthesis in Oxalicibacterium flavum

Class: Amino-acid biosynthesis. Proteins placed by automatic annotation (unreviewed entries).

Sub-pathway: D-alanine from L-alanine
Step 1 of 1: alanine racemase (EC 5.1.1.1). Genes: dadX (GCM10007205_07340, A0A8J2UMX5)
  L-alanine = D-alanine [RHEA:20249]
